Pathway: Lysine biosynthesis - Seohaeicola saemankumensis ac14
KEGG pathway ssak00300
Organism: Seohaeicola saemankumensis ac14
Projected from a reference pathway through KEGG orthologs, so not all of it need apply to this organism.
Only part of this genome's gene assignments is listed here.
Class: Metabolism > Amino acid metabolism

## Reactions
  (2S,4S)-4-Hydroxy-2,3,4,5-tetrahydrodipicolinate => 2,3,4,5-Tetrahydrodipicolinate. 2,3,4,5-Tetrahydrodipicolinate + NAD+ + H2O <=> (2S,4S)-4-Hydroxy-2,3,4,5-tetrahydrodipicolinate + NADH + H+ (R04198, EC 1.17.1.8). Catalysed by 4-hydroxy-tetrahydrodipicolinate reductase: dapB (ABWH93_09530).
  (2S,4S)-4-Hydroxy-2,3,4,5-tetrahydrodipicolinate => 2,3,4,5-Tetrahydrodipicolinate. 2,3,4,5-Tetrahydrodipicolinate + NADP+ + H2O <=> (2S,4S)-4-Hydroxy-2,3,4,5-tetrahydrodipicolinate + NADPH + H+ (R04199, EC 1.17.1.8). Catalysed by 4-hydroxy-tetrahydrodipicolinate reductase: dapB.
  2,3,4,5-Tetrahydrodipicolinate => N-Succinyl-2-L-amino-6-oxoheptanedioate. Succinyl-CoA + 2,3,4,5-Tetrahydrodipicolinate + H2O <=> CoA + N-Succinyl-2-L-amino-6-oxoheptanedioate (R04365, EC 2.3.1.117). Catalysed by 2,3,4,5-tetrahydropyridine-2,6-dicarboxylate N-succinyltransferase: dapD (ABWH93_09415).
